# Carbohydrate metabolism > starch metabolism > degradation > dephosphorylation > phosphoglucan phosphatase (SEX4)

Organism: Manihot esculenta
Source: MapMan bin assignment (MapMan store resource 540)

Genes assigned to this bin (2):
- LOC110617096 (phosphoglucan phosphatase DSP4, amyloplastic)
- LOC110625213 (phosphoglucan phosphatase DSP4, amyloplastic)

Identifier: 3.2.3.2.1
Parent bin: Carbohydrate metabolism > starch metabolism > degradation > dephosphorylation
